# Alanine, aspartate and glutamate metabolism - Gimesia alba
KEGG pathway gaz00250
Organism: Gimesia alba (Prokaryotes > Bacteria > Planctomycetota > Gimesia)
Genes are placed on KEGG's reference pathway by orthology. The organism may not use every step.
Only part of this genome's gene assignments is listed here.
Class: Metabolism > Amino acid metabolism

## Reactions
  L-Glutamate => 4-Aminobutanoate. L-Glutamate <=> 4-Aminobutanoate + CO2 (R00261, EC 4.1.1.15). Catalysed by glutamate decarboxylase: gadB (Pan241w_57150).
  L-Glutamate <=> Ammonia + 2-Oxoglutarate. L-Glutamate + NAD+ + H2O <=> 2-Oxoglutarate + Ammonia + NADH + H+ (R00243, EC 1.4.1.3). Catalysed by glutamate dehydrogenase (NAD(P)+): gdhA (Pan241w_13980).
  L-Glutamate <=> Ammonia + 2-Oxoglutarate. L-Glutamate + NADP+ + H2O <=> 2-Oxoglutarate + Ammonia + NADPH + H+ (R00248, EC 1.4.1.13, 1.4.1.3). Catalysed by glutamate dehydrogenase (NAD(P)+): gdhA; glutamate synthase (NADPH) large chain: gltB_1 (Pan241w_09590); glutamate synthase (NADPH) small chain: gltB_2 (Pan241w_09600).
  L-Glutamine + 2-Oxoglutarate => L-Glutamate. 2 L-Glutamate + NADP+ <=> L-Glutamine + 2-Oxoglutarate + NADPH + H+ (R00114, EC 1.4.1.13). Catalysed by glutamate synthase (NADPH) large chain: gltB_1; glutamate synthase (NADPH) small chain: gltB_2.
  L-Glutamate => L-Glutamine. ATP + L-Glutamate + Ammonia <=> ADP + Orthophosphate + L-Glutamine (R00253, EC 6.3.1.2). Catalysed by glutamine synthetase: glnA_1 (Pan241w_06110), glnA_2 (Pan241w_07900), glnA_3 (Pan241w_40760).
  L-Glutamine => Ammonia + L-Glutamate. L-Glutamine + H2O <=> L-Glutamate + Ammonia (R00256, EC 3.5.1.2, 6.3.5.5). Catalysed by carbamoyl-phosphate synthase large subunit: carB (Pan241w_57250); carbamoyl-phosphate synthase small subunit: carA (Pan241w_14460); phosphoribosylformylglycinamidine synthase subunit PurQ / glutaminase: purQ (Pan241w_36670).
  L-Glutamine => Carbamoyl phosphate. 2 ATP + L-Glutamine + HCO3- + H2O <=> 2 ADP + Orthophosphate + L-Glutamate + Carbamoyl phosphate (R00575, EC 6.3.5.5). Catalysed by carbamoyl-phosphate synthase large subunit: carB; carbamoyl-phosphate synthase small subunit: carA.
  L-Glutamine => D-Glucosamine 6-phosphate. L-Glutamine + D-Fructose 6-phosphate <=> L-Glutamate + D-Glucosamine 6-phosphate (R00768, EC 2.6.1.16). Catalysed by glutamine---fructose-6-phosphate transaminase (isomerizing): glmS (Pan241w_45170).
  L-Glutamine => 5-Phosphoribosylamine. 5-Phosphoribosylamine + Diphosphate + L-Glutamate <=> L-Glutamine + 5-Phospho-alpha-D-ribose 1-diphosphate + H2O (R01072, EC 2.4.2.14). Catalysed by amidophosphoribosyltransferase: purF (Pan241w_54050).
  (S)-1-Pyrroline-5-carboxylate <=> L-Glutamate. (S)-1-Pyrroline-5-carboxylate + NAD+ + 2 H2O <=> L-Glutamate + NADH + H+ (R00707, EC 1.2.1.88). Catalysed by RHH-type transcriptional regulator, proline utilization regulon repressor / proline dehydrogenase / delta 1-pyrroline-5-carboxylate dehydrogenase: rocA (Pan241w_14340).
  (S)-1-Pyrroline-5-carboxylate <=> L-Glutamate. (S)-1-Pyrroline-5-carboxylate + NADP+ + 2 H2O <=> L-Glutamate + NADPH + H+ (R00708, EC 1.2.1.88). Catalysed by RHH-type transcriptional regulator, proline utilization regulon repressor / proline dehydrogenase / delta 1-pyrroline-5-carboxylate dehydrogenase: rocA.
  Pyruvate => L-Alanine. L-Alanine + NAD+ + H2O <=> Pyruvate + Ammonia + NADH + H+ (R00396, EC 1.4.1.1). Catalysed by alanine dehydrogenase: ald (Pan241w_07120).
  L-Alanine => Pyruvate. L-Alanine + Glyoxylate <=> Pyruvate + Glycine (R00369, EC 2.6.1.44). Catalysed by alanine-glyoxylate transaminase / serine-glyoxylate transaminase / serine-pyruvate transaminase: pucG (Pan241w_48320).
  L-Aspartate => Oxaloacetate. L-Aspartate + H2O + Oxygen <=> Oxaloacetate + Ammonia + Hydrogen peroxide (R00357, EC 1.4.3.16). Catalysed by L-aspartate oxidase: nadB (Pan241w_53780).
  L-Aspartate <=> L-Asparagine. ATP + L-Aspartate + L-Glutamine + H2O <=> AMP + Diphosphate + L-Asparagine + L-Glutamate (R00578, EC 6.3.5.4). Catalysed by asparagine synthase (glutamine-hydrolysing): Pan241w_31180.
  L-Aspartate => N6-(1,2-Dicarboxyethyl)-AMP. GTP + IMP + L-Aspartate <=> GDP + Orthophosphate + N6-(1,2-Dicarboxyethyl)-AMP (R01135, EC 6.3.4.4). Catalysed by adenylosuccinate synthase: purA (Pan241w_14410).
  N6-(1,2-Dicarboxyethyl)-AMP => Fumarate. N6-(1,2-Dicarboxyethyl)-AMP <=> Fumarate + AMP (R01083, EC 4.3.2.2). Catalysed by adenylosuccinate lyase: purB (Pan241w_49500).
  L-Aspartate => N-Carbamoyl-L-aspartate. Carbamoyl phosphate + L-Aspartate <=> Orthophosphate + N-Carbamoyl-L-aspartate (R01397, EC 2.1.3.2). Catalysed by aspartate carbamoyltransferase catalytic subunit: pyrB (Pan241w_25290).
  L-Aspartate => N-(L-Arginino)succinate. ATP + L-Citrulline + L-Aspartate <=> AMP + Diphosphate + N-(L-Arginino)succinate (R01954, EC 6.3.4.5). Catalysed by argininosuccinate synthase: argG (Pan241w_04780).
